L3_c (haecon-GEM): Miscellaneous
Organism: Haemonchus contortus
4 reactions and 9 genes.

reaction | equation | compartment | EC | gene rule | PMID
MAR08617: Triphosphate phosphohydrolase | H2O + triphosphate => H+ + Pi + PPi | mitochondria | - | - | -
MAR20110 | H+ + OAA => CO2 + pyruvate | mitochondria | - | V3C99_008245 | -
MAR20114: MAR20014 | FADH2 + O2 => FAD + H2O2 | peroxisome | - | V3C99_007326 or V3C99_007776 or V3C99_009513 or V3C99_009514 or V3C99_013997 or V3C99_015481 or V3C99_017320 | -
MAR02186: 2-Amino-4-Hydroxy-6- (Erythro-1, 2, 3-Trihydroxypropyl) Dihydropteridine Triphosphate Phosphohydrolase (Alkaline Optimum) | 3 H2O + 6-[(1S,2R)-1,2-dihydroxy-3-triphosphooxypropyl]-7,8-dihydropterin <=> dihydroneopterin + 2 H+ + 3 Pi | extracellular | 3.1.3.1 | V3C99_008215 | -

Genes: V3C99_008245, V3C99_007326, V3C99_007776, V3C99_009513, V3C99_009514, V3C99_013997, V3C99_015481, V3C99_017320, V3C99_008215